# Homologous recombination - Mus pahari (shrew mouse)
KEGG pathway mpah03440
Organism: Mus pahari (shrew mouse) (Eukaryotes > Animals > Mammals > Rodents)
Genes are placed on KEGG's reference pathway by orthology. The organism may not use every step.
Class: Genetic Information Processing > Replication and repair

Homologous recombination (HR) is essential for the accurate repair of DNA double-strand breaks (DSBs), potentially lethal lesions. HR takes place in the late S-G2 phase of the cell cycle and involves the generation of a single-stranded region of DNA, followed by strand invasion, formation of a Holliday junction, DNA synthesis using the intact strand as a template, branch migration and resolution. It is investigated that RecA/Rad51 family proteins play a central role. The breast cancer susceptibility protein Brca2 and the RecQ helicase BLM (Bloom syndrome mutated) are tumor suppressors that maintain genome integrity, at least in part, through HR.

## Interactions and regulation (reference wiring, genes placed by orthology)
- Atm phosphorylates Brca1.
- Brca1 binds Brip1, Bard1, Rbbp8, Palb2 and Abraxas1.
- Brca1 is linked to Brca2 and Sem1 (relation type not given).
- Rbbp8 binds Mre11.
- Brip1 binds Topbp1.
- Brca2 binds Sem1.
- Palb2 binds Brca2.
- Rad50 binds Mre11 and Rbbp8.
- Rad50 is linked to Nbn (relation type not given).
- Babam1 binds Babam2, Brcc3/110326381 [BRCC3] and Abraxas1.
- Babam1 is linked to Uimc1 (relation type not given).
- Sycp3/110313997 [SYCP3] inhibits Brca2.

## Genes
- 110316683: single-stranded DNA-binding protein [K03111]
- Ssbp1 (110316584): single-stranded DNA-binding protein, mitochondrial [K03111]
- Rad50 (110331373): DNA repair protein RAD50 [K10866; EC 3.6.-.-]
- Mre11 (110327868): double-strand break repair protein MRE11 isoform X1 [K10865]
- Nbn (110338691): nibrin isoform X1 [K10867]
- Atm (110327456): serine-protein kinase ATM isoform X1 [K04728; EC 2.7.11.1]
- Brca1 (110331180): breast cancer type 1 susceptibility protein isoform X1 [K10605; EC 2.3.2.27]
- Bard1 (110322177): BRCA1-associated RING domain protein 1 isoform X1 [K10683]
- Rbbp8 (110333054): DNA endonuclease RBBP8 [K20773; EC 3.1.-.-]
- Brip1 (110331928): Fanconi anemia group J protein isoform X1 [K15362; EC 5.6.2.3]
- Topbp1 (110327902): DNA topoisomerase 2-binding protein 1 [K10728]
- Abraxas1 (110330796): BRCA1-A complex subunit Abraxas [K20774]
- Uimc1 (110333771): BRCA1-A complex subunit RAP80 isoform X1 [K20775]
- Babam1 (110336626): BRISC and BRCA1-A complex member 1 [K20776]
- Babam2 (110323987): BRCA1-A complex subunit BRE isoform X1 [K12173]
- 110326381: lys-63-specific deubiquitinase BRCC36-like [K11864; EC 3.4.19.-]
- Brcc3 (110313532): lys-63-specific deubiquitinase BRCC36 [K11864; EC 3.4.19.-]
- Palb2 (110324783): partner and localizer of BRCA2 [K10897]
- Brca2 (110312957): breast cancer type 2 susceptibility protein [K08775]
- Sem1 (110317098): 26S proteasome complex subunit SEM1 [K10881]
- 110313997: synaptonemal complex protein 3-like [K19528]
- Sycp3 (110326382): synaptonemal complex protein 3 [K19528]
- Rpa1 (110332667): replication protein [K07466]
- Rpa2 (110323433): replication protein [K10739]
- Rpa3 (110317201): replication protein [K10740]
- Rad51 (110318169): DNA repair protein RAD51 homolog 1 isoform X1 [K04482]
- Rad52 (110316376): DNA repair protein RAD52 homolog isoform X1 [K10873]
- Rad51b (110324589): DNA repair protein RAD51 homolog 2 isoform X1 [K10869]
- Rad51c (110332121): DNA repair protein RAD51 homolog 3 [K10870]
- Rad51d (110331657): DNA repair protein RAD51 homolog 4 isoform X1 [K10871]
- Xrcc2 (110317110): DNA repair protein XRCC2 [K10879]
- Xrcc3 (110324985): DNA repair protein XRCC3 [K10880]
- Rad54l (110323680): DNA repair and recombination protein RAD54-like [K10875; EC 5.6.2.-]
- Rad54b (110338786): DNA repair and recombination protein RAD54B [K10877; EC 5.6.2.-]
- Pold1 (110317921): DNA polymerase delta catalytic subunit [K02327; EC 2.7.7.7]
- Pold2 (110330970): DNA polymerase delta subunit 2 [K02328]
- Pold3 (110326528): DNA polymerase delta subunit 3 [K03504]
- Pold4 (110324536): DNA polymerase delta subunit 4 [K03505]
- Blm (110318609): Bloom syndrome protein [K10901; EC 5.6.2.4]
- Top3b (110329846): DNA topoisomerase 3-beta-1 [K03165; EC 5.6.2.1]
- Top3a (110331554): DNA topoisomerase 3-alpha isoform X1 [K03165; EC 5.6.2.1]
- Mus81 (110326613): crossover junction endonuclease MUS81 isoform X1 [K08991; EC 3.1.22.-]
- Eme1 (110331963): crossover junction endonuclease EME1 [K10882; EC 3.1.22.-]
